Lipid A biosynthesis in Prochlorococcus marinus sub marinus CCMP1375 SS120

Genome GCF_000007925.1 (Cyanobacteriota); 4 of 9 orthologous groups present.

- LpxA, Acyl-[acyl carrier protein]--UDP-N-acetylglucosamine O-acyltransferase (COG1043; EC 2.3.1.129): PRO_RS06975 (WP_011125567.1, 284 aa)
  a (3R)-hydroxyacyl-[ACP] + UDP-N-acetyl-alpha-D-glucosamine = a UDP-3-O-[(3R)-3-hydroxyacyl]-N-acetyl-alpha-D-glucosamine + holo-[ACP]
- LpxC, UDP-3-O-acyl-N-acetylglucosamine deacetylase (COG0774; EC 3.5.1.108): PRO_RS06985 (WP_225866382.1, 297 aa)
  a UDP-3-O-[(3R)-3-hydroxyacyl]-N-acetyl-alpha-D-glucosamine + H2O = a UDP-3-O-[(3R)-3-hydroxyacyl]-alpha-D-glucosamine + acetate
- LpxD, UDP-3-O-[3-hydroxymyristoyl] glucosamine N-acyltransferase (COG1044; EC 2.3.1.191): PRO_RS04255 (WP_011125015.1, 345 aa)
  a UDP-3-O-[(3R)-3-hydroxyacyl]-alpha-D-glucosamine + a (3R)-hydroxyacyl-[ACP] = a UDP-2-N,3-O-bis[(3R)-3-hydroxyacyl]-alpha-D-glucosamine + holo-[ACP] + H(+)
- LpxB, Lipid A disaccharide synthetase (COG0763; EC 2.4.1.182): PRO_RS00370 (WP_036892089.1, 428 aa), PRO_RS06970 (WP_011125566.1, 390 aa)
  a lipid X + a UDP-2-N,3-O-bis[(3R)-3-hydroxyacyl]-alpha-D-glucosamine = a lipid A disaccharide + UDP + H(+)
Not found in this genome: LpxK (COG1663), KdsA (COG2877), KdsB (COG1212), KdtA (COG1519), LpxP (COG1560)
